Target: Tnfsf9
Organism: Mus musculus (translated from human by orthology)
Evidence: text mining, prediction, high-throughput screens or automatic expansion of pathway diagrams; not curated as such by hand
Identifier: P41274
Protein name: Tumor necrosis factor ligand superfamily member 9

Text-mined or predicted regulation:
1. Transcription factors without a cited paper, each regulates transcription of Tnfsf9: Bach2 [HOCOMOCO, ReMap, DoRothEA confidence C]; Bcl11a, Nfkb1, Nfkb2, Nfyb, Terf2, Znf318 [ReMap, DoRothEA confidence D]; Bhlhe40 [ARACNe-GTEx, ReMap, DoRothEA confidence C]; Ctcf, E2f4, Egr1, Ets1, Fos, Hnf4a, Mitf, Spi1, Stat1, Znf263 [PAZAR, DoRothEA confidence D]; Pax5, Rfx5 [ENCODE-proximal, ReMap, DoRothEA confidence D]